MapMan bin: Protein modification > glycosylation > N-linked glycosylation > oligosaccharyl transferase (OST) complex > component OST3/6
Species: Chara braunii
Database: MapMan bin assignment (PLAZA 5.0)
Identifier: 18.1.1.5.3
Parent bin: Protein modification > glycosylation > N-linked glycosylation > oligosaccharyl transferase (OST) complex

Genes assigned to this bin (2):
- CBR_g36660
- CBR_g46234
